map04900 - Spodoptera litura (tobacco cutworm)
KEGG pathway sliu04900
Organism: Spodoptera litura (tobacco cutworm) (Eukaryotes > Animals > Insects > Lepidoptera)
Derived from the reference map by orthology, which does not show that the pathway is active here.

Genes:
* Sptr (111353887): sepiapterin reductase [K00072; EC 1.1.1.153]
* 111349247: dihydropteridine reductase-like [K00357; EC 1.5.1.34]
* ple (111360781): tyrosine 3-monooxygenase [K00501; EC 1.14.16.2]
* Pi3K92E (111351553): phosphatidylinositol 4,5-bisphosphate 3-kinase catalytic subunit delta isoform isoform X1 [K00922; EC 2.7.1.153]
* LOC111350604 (111350604): uncharacterized protein LOC111350604 [K01052; EC 3.1.1.13]
* LOC111353258 (111353258): lipase 3-like [K01052; EC 3.1.1.13]
* LOC111354534 (111354534): gastric triacylglycerol lipase-like [K01052; EC 3.1.1.13]
* 111354691: lipase 3-like [K01052; EC 3.1.1.13]
* LOC111356941 (111356941): lipase 3-like [K01052; EC 3.1.1.13]
* 111359627: lipase 1-like [K01052; EC 3.1.1.13]
* LOC111360555 (111360555): lipase 3-like [K01052; EC 3.1.1.13]
* LOC111360556 (111360556): lipase 3-like [K01052; EC 3.1.1.13]
* LOC111361980 (111361980): lipase 3-like [K01052; EC 3.1.1.13]
* 111355206: neuroendocrine convertase 1-like isoform X1 [K01359; EC 3.4.21.93]
* Pu (111357970): GTP cyclohydrolase 1 isoform X1 [K01495; EC 3.5.4.16]
* 111352315: alpha-methyldopa hypersensitive protein-like [K01593; EC 4.1.1.28, 4.1.1.105]
* 111352489: aromatic-L-amino-acid decarboxylase [K01593; EC 4.1.1.28, 4.1.1.105]
* purple (111353499): 6-pyruvoyl tetrahydrobiopterin synthase [K01737; EC 4.2.3.12, 4.1.2.50]
* Pi3K21B (111348252): phosphatidylinositol 3-kinase regulatory subunit gamma [K02649]
* sgg (111356824): glycogen synthase kinase-3 beta-like [K03083; EC 2.7.11.26]
* 111349289: heat shock protein 68-like [K03283]
* Hsc70-4 (111355362): heat shock 70 kDa protein cognate 4 [K03283]
* 111355952: heat shock protein 68-like [K03283]
* 111359902: major heat shock 70 kDa protein Ab-like [K03283]
* 111360058: putative heat shock 70 kDa protein 7 [K03283]
* 111362346: heat shock protein 68-like [K03283]
* 111362356: major heat shock 70 kDa protein Ab [K03283]
* 111362365: heat shock protein 68-like [K03283]
* 111363016: major heat shock 70 kDa protein Ba-like [K03283]
* Hsp83 (111362258): heat shock protein 83 [K04079]
* 111356370: dopamine D2-like receptor [K04145]
* 111356436: dopamine D2-like receptor [K04145]
* NGR-A32 (111355598): tachykinin-like peptides receptor 86C [K04224]
* NGR-A24 (111355763): tachykinin-like peptides receptor 99D isoform X1 [K04224]
* NGR-A33 (111356066): tachykinin-like peptides receptor 86C [K04224]
* Lgr1 (111347930): lutropin-choriogonadotropic hormone receptor [K04249]
* NGR-A28 (111355307): cephalotocin receptor 2-like [K04280]
* Dsor1 (111354994): dual specificity mitogen-activated protein kinase kinase dSOR1 isoform X1 [K04368; EC 2.7.12.2]
* rl (111352172): mitogen-activated protein kinase 1 [K04371; EC 2.7.11.24]
* crc (111358736): activating transcription factor of chaperone [K04374]
* hop (111359739): tyrosine-protein kinase hopscotch [K04447; EC 2.7.10.2]
* Jra (111363758): transcription factor AP-1 [K04448]
* Akt (111356864): RAC serine/threonine-protein kinase [K04456; EC 2.7.11.1]
* nej (111358373): LOW QUALITY PROTEIN: CREB-binding protein-like [K04498; EC 2.3.1.48]
* Med (111348760): mothers against decapentaplegic homolog 4 isoform X1 [K04501]
* Galphao (111348758): guanine nucleotide-binding protein G(o) subunit alpha isoform X1 [K04534]
* Gbeta13F (111364421): guanine nucleotide-binding protein subunit beta-1 [K04536]
* Gbeta5 (111364758): guanine nucleotide-binding protein subunit beta-5 [K04539]
* Ggamma30A (111359649): guanine nucleotide-binding protein subunit gamma-e [K04547]
* Dh44-R2 (111350696): diuretic hormone receptor isoform X1 [K04578]
* 111350874: guanine nucleotide-binding protein G(s) subunit alpha isoform X1 [K04632]
* Galphaq (111355369): guanine nucleotide-binding protein G(q) subunit alpha isoform X1 [K04634]
* sax (111351169): activin receptor type-1 isoform X1 [K04675; EC 2.7.11.30]
* SOCS2-12 (111359350): suppressor of cytokine signaling 2-like isoform X1 [K04695]
* 111362213: muscle calcium channel subunit alpha-1-like [K04851]
* 111363413: muscle calcium channel subunit alpha-1-like isoform X1 [K04851]
* Ca-alpha1T (111359847): voltage-dependent T-type calcium channel subunit alpha-1G-like [K04854]
* slo (111355704): calcium-activated potassium channel slowpoke [K04936]
* trp (111354360): LOW QUALITY PROTEIN: transient receptor potential protein-like [K04967]
* 111358422: transient receptor potential-gamma protein-like isoform X1 [K04967]
* 111358666: short transient receptor potential channel 4-like [K04968]
* LOC111356704 (111356704): insulin-like receptor [K05087; EC 2.7.10.1]
* 111358494: gamma-aminobutyric acid receptor alpha-like [K05175]
* Lcch3 (111358537): gamma-aminobutyric acid receptor subunit beta-like [K05181]
* rdl1 (111360602): gamma-aminobutyric acid receptor subunit beta-like isoform X1 [K05181]
* 111360642: gamma-aminobutyric acid receptor subunit beta-like [K05181]
* 111362157: gamma-aminobutyric acid receptor subunit beta-like isoform X1 [K05181]
* LOC111360995 (111360995): glutamate receptor 1-like [K05199]
* Nmdar1 (111348694): glutamate [NMDA] receptor subunit 1 isoform X1 [K05208]
* Nmdar2 (111362826): glutamate receptor ionotropic, NMDA 2B [K05210]
* 111349371: uncharacterized protein LOC111349371 [K05213]
* 111358813: bombyxin C-1-like [K05459]
* 111358814: bombyxin-related peptide B-like [K05459]
* Plc21C (111348066): 1-phosphatidylinositol 4,5-bisphosphate phosphodiesterase classes I and II isoform X1 [K05858; EC 3.1.4.11]
* norpA (111356498): 1-phosphatidylinositol 4,5-bisphosphate phosphodiesterase isoform X1 [K05858; EC 3.1.4.11]
* CrebB (111352033): cyclic AMP response element-binding protein [K05870]
* HDAC1 (111358899): histone deacetylase Rpd3 [K06067; EC 3.5.1.98]
* Hsl (111356413): hormone-sensitive lipase [K07188; EC 3.1.1.79]
* SREBP (111358682): sterol regulatory element-binding protein 1 isoform X1 [K07197]
* mTor (111353671): serine/threonine-protein kinase mTOR [K07203; EC 2.7.11.1]
* TOR1 (111353693): target of rapamycin-like [K07203; EC 2.7.11.1]
* Tub1 (111350753): tubulin beta-1 chain-like [K07375]
* 111350754: tubulin beta-1 chain [K07375]
* Tub4 (111353134): tubulin beta chain [K07375]
* 111353262: tubulin beta-4B chain-like [K07375]
* 111353477: tubulin beta chain-like [K07375]
* 111361015: tubulin beta chain-like [K07375]
* 111361690: tubulin beta chain-like [K07375]
* 111364482: tubulin beta chain [K07375]
* 111351639: Ca(2+)/calmodulin-responsive adenylate cyclase [K08041; EC 4.6.1.1]
* 111359092: adenylate cyclase type 2-like [K08042; EC 4.6.1.1]
* Ac3 (111352455): adenylate cyclase type 8 [K08043; EC 4.6.1.1]
* 111354485: adenylate cyclase type 8-like [K08048; EC 4.6.1.1]
* 111355801: LOW QUALITY PROTEIN: adenylate cyclase type 8-like [K08048; EC 4.6.1.1]
* 111356866: LOW QUALITY PROTEIN: adenylate cyclase type 8-like [K08048; EC 4.6.1.1]
* Ac13E (111358257): adenylate cyclase type 9 isoform X1 [K08049; EC 4.6.1.1]
* kar (111357515): monocarboxylate transporter 10 [K08187]
* Hr38 (111352541): probable nuclear hormone receptor HR38 [K08558]
* 111354961: uncharacterized protein LOC111354961 isoform X1 [K09048]
* 111351807: GATA-binding factor A-like isoform X1 [K09183]
* 111352270: uncharacterized protein LOC111352270 isoform X1 [K09183]
* Gata-beta (111352281): transcription factor BCFI-like isoform X1 [K09183]
* 111350525: thyroid transcription factor 1-like [K09342]
* Lim3 (111352596): LIM/homeobox protein Lhx3 isoform X1 [K09374]
* 111360873: forkhead box protein L2-like isoform X1 [K09405]
* cycD (111358704): G1/S-specific cyclin-D2-like [K10151]
* Stat92E (111359030): signal transducer and activator of transcription 5B isoform X1 [K11224]
* tai (111352207): uncharacterized protein LOC111352207 isoform X1 [K11255]
* 111353200: estradiol 17-beta-dehydrogenase 8-like [K13370; EC 1.1.1.62, 1.1.1.239]
* Duox (111347853): dual oxidase isoform X1 [K13411; EC 1.6.3.1, 1.11.1.-]
* 111355898: activin receptor type-2A-like [K13596; EC 2.7.11.30]
* MED1 (111365019): mediator of RNA polymerase II transcription subunit 1 [K15144]
* MED14 (111356299): mediator of RNA polymerase II transcription subunit 14 [K15156]
* chico (111354031): uncharacterized protein LOC111354031 [K16172]
* grn (111349290): GATA-binding factor [K17894]
* Smox (111350025): mothers against decapentaplegic homolog 3 isoform X1 [K23605]
